Organism: Ignavibacterium album JCM 16511. Proteins placed by automatic annotation (unreviewed entries).

Sub-pathway: L-methionine from S-methyl-5-thio-alpha-D-ribose 1-phosphate
Step 1 of 6: S-methyl-5-thioribose-1-phosphate isomerase (EC 5.3.1.23). Genes: mtnA (IALB_1759, I0AKF9)
  5-(methylsulfanyl)-alpha-D-ribose 1-phosphate = 5-(methylsulfanyl)-D-ribulose 1-phosphate [RHEA:19989]

Pathway: L-methionine biosynthesis via salvage pathway (amino-acid biosynthesis) in Ignavibacterium album JCM 16511.
